Ubiquinone biosynthesis in Allosphingosinicella flava

Class: Cofactor biosynthesis. Proteins placed by automatic annotation (unreviewed entries).

Member: 4-hydroxybenzoate polyprenyltransferase (EC 2.5.1.39). Genes: ubiA (IC614_11910, A0A7T2GJM8)
  all-trans-octaprenyl diphosphate + 4-hydroxybenzoate = 4-hydroxy-3-(all-trans-octaprenyl)benzoate + diphosphate [RHEA:27782]
Member: 2-methoxy-6-polyprenyl-1,4-benzoquinol methylase (EC 2.1.1.201); demethylmenaquinone methyltransferase (EC 2.1.1.163). Genes: ubiE (IC614_04940, A0A7T2LMV0)
  a 2-methoxy-6-(all-trans-polyprenyl)benzene-1,4-diol + S-adenosyl-L-methionine = a 5-methoxy-2-methyl-3-(all-trans-polyprenyl)benzene-1,4-diol + S-adenosyl-L-homocysteine + H(+) [RHEA:28286]
  a 2-demethylmenaquinol + S-adenosyl-L-methionine = a menaquinol + S-adenosyl-L-homocysteine + H(+) [RHEA:42640]
Member: 3-demethylubiquinol 3-O-methyltransferase (EC 2.1.1.64); 2-polyprenyl-6-hydroxyphenol methylase (EC 2.1.1.222). Genes: ubiG (IC614_11640, A0A7T2GJD6)
  a 3-demethylubiquinol + S-adenosyl-L-methionine = a ubiquinol + S-adenosyl-L-homocysteine + H(+) [RHEA:44380]
  a 3-(all-trans-polyprenyl)benzene-1,2-diol + S-adenosyl-L-methionine = a 2-methoxy-6-(all-trans-polyprenyl)phenol + S-adenosyl-L-homocysteine + H(+) [RHEA:31411]
Member: 3-demethoxyubiquinol 3-hydroxylase (EC 1.14.99.60). Genes: coq7 (IC614_07430, A0A7T2GI87)
  a 5-methoxy-2-methyl-3-(all-trans-polyprenyl)benzene-1,4-diol + AH2 + O2 = a 3-demethylubiquinol + A + H2O [RHEA:50908]
Other members. Genes: ubiB (IC614_04945, A0A7T2GLB6), IC614_09280 (A0A7T2LLI4)
